Furfurilactobacillus milii ETH-STR969
=====================================

Carbohydrate-active enzymes of this genome, by CAZy family (locus or protein name [GenBank protein]).
Taxonomy ID: 2888272
Lineage: cellular organisms; Bacteria; Bacillati; Bacillota; Bacilli; Lactobacillales; Lactobacillaceae; Furfurilactobacillus
Glycoside Hydrolases (GH) in 25 proteins; GlycosylTransferases (GT) in 32 proteins; Carbohydrate Esterases (CE) in 2 proteins; Carbohydrate-Binding Modules (CBM) in 7 proteins

GH1
  FMETHSTR969_FMILII_ETHSTR969_00467 (BglH) [CAN6138466.1]
GH2
  FMETHSTR969_FMILII_ETHSTR969_01278 (LacL) [CAN6143623.1]
GH3
  FMETHSTR969_FMILII_ETHSTR969_01958 (Bglb_2) [CAN6148862.1]
  FMETHSTR969_FMILII_ETHSTR969_00619 (Bglb_1) [CAN6139223.1]
GH13
  FMETHSTR969_FMILII_ETHSTR969_00581 (MalL) [CAN6139034.1]
GH20
  FMETHSTR969_FMILII_ETHSTR969_00371 (StrH) [CAN6137994.1]
GH25
  FMETHSTR969_FMILII_ETHSTR969_02405 [CAN6152193.1]
GH25+CBM50
  FMETHSTR969_FMILII_ETHSTR969_01446 [CAN6144968.1]
GH30
  FMETHSTR969_FMILII_ETHSTR969_01941 [CAN6148725.1]
GH36
  FMETHSTR969_FMILII_ETHSTR969_00692 [CAN6139606.1]
  FMETHSTR969_FMILII_ETHSTR969_01208 (AgaA) [CAN6143057.1]
GH43
  FMETHSTR969_FMILII_ETHSTR969_00407 [CAN6138169.1]
  FMETHSTR969_FMILII_ETHSTR969_01440 [CAN6144919.1]
GH51
  FMETHSTR969_FMILII_ETHSTR969_00412 (AbfA) [CAN6138194.1]
GH65
  FMETHSTR969_FMILII_ETHSTR969_01868 (TrepP) [CAN6148152.1]
  FMETHSTR969_FMILII_ETHSTR969_01386 (TreP) [CAN6144485.1]
  FMETHSTR969_FMILII_ETHSTR969_01573 (Malp_1) [CAN6145954.1]
  FMETHSTR969_FMILII_ETHSTR969_02603 (Malp_2) [CAN6154423.1]
GH73
  FMETHSTR969_FMILII_ETHSTR969_02369 [CAN6151923.1]
  FMETHSTR969_FMILII_ETHSTR969_02425 [CAN6152334.1]
GH73+CBM50+CBM50
  FMETHSTR969_FMILII_ETHSTR969_01318 [CAN6143939.1]
GH126
  FMETHSTR969_FMILII_ETHSTR969_00878 [CAN6140793.1]
GH127
  FMETHSTR969_FMILII_ETHSTR969_00405 (Hypba1) [CAN6138159.1]
GHnc
  FMETHSTR969_FMILII_ETHSTR969_01824 (MltG) [CAN6147816.1]
  FMETHSTR969_FMILII_ETHSTR969_01435 [CAN6144877.1]
GT2
  FMETHSTR969_FMILII_ETHSTR969_01630 (WbbD) [CAN6146411.1]
  FMETHSTR969_FMILII_ETHSTR969_00855 (Csbb_1) [CAN6140628.1]
  FMETHSTR969_FMILII_ETHSTR969_01799 (Csbb_2) [CAN6147614.1]
  FMETHSTR969_FMILII_ETHSTR969_02373 [CAN6151956.1]
  FMETHSTR969_FMILII_ETHSTR969_02356 [CAN6151819.1]
  FMETHSTR969_FMILII_ETHSTR969_02346 [CAN6151743.1]
  FMETHSTR969_FMILII_ETHSTR969_01142 (Epsh_2) [CAN6142589.1]
  FMETHSTR969_FMILII_ETHSTR969_00514 (Epsh_1) [CAN6138701.1]
  FMETHSTR969_FMILII_ETHSTR969_01048 [CAN6141932.1]
  FMETHSTR969_FMILII_ETHSTR969_00882 (ArnC) [CAN6140821.1]
  FMETHSTR969_FMILII_ETHSTR969_02377 [CAN6151988.1]
  FMETHSTR969_FMILII_ETHSTR969_00372 (PgaC) (fragment) [CAN6137999.1]
  FMETHSTR969_FMILII_ETHSTR969_00373 (IcaA) (fragment) [CAN6138004.1]
  FMETHSTR969_FMILII_ETHSTR969_02378 [CAN6151996.1]
  FMETHSTR969_FMILII_ETHSTR969_02379 (fragment) [CAN6152004.1]
GT4
  FMETHSTR969_FMILII_ETHSTR969_00700 (Gtfa_2) [CAN6139653.1]
  FMETHSTR969_FMILII_ETHSTR969_02330 [CAN6151614.1]
  FMETHSTR969_FMILII_ETHSTR969_01633 [CAN6146437.1]
  FMETHSTR969_FMILII_ETHSTR969_00424 (TarM) [CAN6138252.1]
  FMETHSTR969_FMILII_ETHSTR969_02329 (CpoA) [CAN6151606.1]
  FMETHSTR969_FMILII_ETHSTR969_00699 (Gtfa_1) [CAN6139647.1]
  FMETHSTR969_FMILII_ETHSTR969_01632 (Gtfa_3) [CAN6146429.1]
GT8
  FMETHSTR969_FMILII_ETHSTR969_00741 [CAN6139900.1]
  FMETHSTR969_FMILII_ETHSTR969_02670 (GspA) (fragment) [CAN6153905.1]
  FMETHSTR969_FMILII_ETHSTR969_00742 [CAN6139906.1]
GT28
  FMETHSTR969_FMILII_ETHSTR969_02266 (MurG) [CAN6151305.1]
GT51
  FMETHSTR969_FMILII_ETHSTR969_01754 (PbpF) [CAN6147250.1]
  FMETHSTR969_FMILII_ETHSTR969_01921 (PonA) [CAN6148562.1]
GT111
  FMETHSTR969_FMILII_ETHSTR969_02380 [CAN6152012.1]
GT119
  FMETHSTR969_FMILII_ETHSTR969_02130 (FtsW) [CAN6150223.1]
  FMETHSTR969_FMILII_ETHSTR969_01554 (RodA) [CAN6145801.1]
GT122
  FMETHSTR969_FMILII_ETHSTR969_01631 [CAN6146420.1]
CE4
  FMETHSTR969_FMILII_ETHSTR969_00375 (IcaB) [CAN6138014.1]
CE9
  FMETHSTR969_FMILII_ETHSTR969_02545 (NagA) [CAN6153075.1]
CBM50
  FMETHSTR969_FMILII_ETHSTR969_01470 [CAN6145154.1]
  FMETHSTR969_FMILII_ETHSTR969_01271 [CAN6143567.1]
  FMETHSTR969_FMILII_ETHSTR969_02147 [CAN6150359.1]
  FMETHSTR969_FMILII_ETHSTR969_02015 [CAN6149318.1]
CBM50+CBM50
  FMETHSTR969_FMILII_ETHSTR969_02520 [CAN6152932.1]